Pathway: Benzoate degradation - Halohasta litchfieldiae
KEGG pathway hae00362
Organism: Halohasta litchfieldiae (Prokaryotes > Archaea > Methanobacteriota > Halohasta)
The steps and any description are KEGG's general ones. This genome's genes are matched to them by orthology.
Only part of this genome's gene assignments is listed here.
Class: Metabolism > Xenobiotics biodegradation and metabolism

[Reactions]
Catechol => 2-Hydroxymuconate semialdehyde. Catechol + Oxygen <=> 2-Hydroxymuconate semialdehyde (R00816, EC 1.13.11.2). Catalysed by catechol 2,3-dioxygenase: halTADL_0548.
3-Oxoadipyl-CoA => Succinyl-CoA + Acetyl-CoA. Succinyl-CoA + Acetyl-CoA <=> CoA + 3-Oxoadipyl-CoA (R00829, EC 2.3.1.16). Catalysed by acetyl-CoA acyltransferase: halTADL_3329.
3-Oxopimeloyl-CoA => Glutaryl-CoA. 3-Oxopimeloyl-CoA + CoA <=> Glutaryl-CoA + Acetyl-CoA (R05586, EC 2.3.1.16). Catalysed by acetyl-CoA acyltransferase: halTADL_3329.
(S)-3-Hydroxybutanoyl-CoA => Acetoacetyl-CoA. (S)-3-Hydroxybutanoyl-CoA + NADP+ <=> Acetoacetyl-CoA + NADPH + H+ (R01976, EC 1.1.1.157). Catalysed by 3-hydroxybutyryl-CoA dehydrogenase: halTADL_3236.
Acetoacetyl-CoA => Acetyl-CoA. 2 Acetyl-CoA <=> CoA + Acetoacetyl-CoA (R00238, EC 2.3.1.16, 2.3.1.9). Catalysed by acetyl-CoA C-acetyltransferase: halTADL_0920, halTADL_3136; acetyl-CoA acyltransferase: halTADL_3329.
3-Sulfocatechol => 2-Hydroxymuconate. 3-Sulfocatechol + Oxygen + H2O <=> 2-Hydroxymuconate + Sulfite (R07795, EC 1.13.11.2). Catalysed by catechol 2,3-dioxygenase: halTADL_0548.
